Spermidine biosynthesis in Sulfuracidifex metallicus DSM 6482 = JCM 9184

Class: Amine and polyamine biosynthesis. Proteins placed by automatic annotation (unreviewed entries).

Sub-pathway: spermidine from putrescine
Step 1 of 1: spermidine synthase (EC 2.5.1.16); thermospermine synthase (EC 2.5.1.79). Genes: speE (GC250_03815, A0A6A9QN19)
  S-adenosyl 3-(methylsulfanyl)propylamine + putrescine = S-methyl-5'-thioadenosine + spermidine + H(+) [RHEA:12721]
  S-adenosyl 3-(methylsulfanyl)propylamine + spermidine = thermospermine + S-methyl-5'-thioadenosine + H(+) [RHEA:30515]
